Organism: Vibrio chagasii. Proteins placed by automatic annotation (unreviewed entries).

Sub-pathway: 2-amino-4-hydroxy-6-hydroxymethyl-7,8-dihydropteridine diphosphate from 7,8-dihydroneopterin triphosphate
Step 3 of 4: dihydroneopterin aldolase (EC 4.1.2.25); 7,8-dihydroneopterin epimerase (EC 5.1.99.8). Genes: BTO10_08635 (A0A2S7VBB0)
  7,8-dihydroneopterin = 6-hydroxymethyl-7,8-dihydropterin + glycolaldehyde [RHEA:10540]
  7,8-dihydroneopterin = 7,8-dihydromonapterin [RHEA:45328]

Sub-pathway: 7,8-dihydrofolate from 2-amino-4-hydroxy-6-hydroxymethyl-7,8-dihydropteridine diphosphate and 4-aminobenzoate
Step 1 of 2: dihydropteroate synthase (EC 2.5.1.15). Genes: BTO10_18825 (A0A2S7VGS7)
  (7,8-dihydropterin-6-yl)methyl diphosphate + 4-aminobenzoate = 7,8-dihydropteroate + diphosphate [RHEA:19949]
Step 2 of 2: tetrahydrofolate synthase (EC 6.3.2.17); dihydrofolate synthase (EC 6.3.2.12). Genes: BTO10_17400 (A0A2S7VHM2)
  (6S)-5,6,7,8-tetrahydrofolyl-(gamma-L-Glu)(n) + L-glutamate + ATP = (6S)-5,6,7,8-tetrahydrofolyl-(gamma-L-Glu)(n+1) + ADP + phosphate + H(+) [RHEA:10580]
  7,8-dihydropteroate + L-glutamate + ATP = 7,8-dihydrofolate + ADP + phosphate + H(+) [RHEA:23584]
  10-formyltetrahydrofolyl-(gamma-L-Glu)(n) + L-glutamate + ATP = 10-formyltetrahydrofolyl-(gamma-L-Glu)(n+1) + ADP + phosphate + H(+) [RHEA:51904]
  (6R)-5,10-methylenetetrahydrofolyl-(gamma-L-Glu)(n) + L-glutamate + ATP = (6R)-5,10-methylenetetrahydrofolyl-(gamma-L-Glu)(n+1) + ADP + phosphate + H(+) [RHEA:51912]

Sub-pathway: 5,6,7,8-tetrahydrofolate from 7,8-dihydrofolate
Step 1 of 1: dihydrofolate reductase (EC 1.5.1.3). Genes: BTO10_08450 (A0A2S7VCE6)
  (6S)-5,6,7,8-tetrahydrofolate + NADP(+) = 7,8-dihydrofolate + NADPH + H(+) [RHEA:15009]

Not placed at a step:
Other members. Genes: BTO10_08640 (A0A2S7VBR3), BTO10_13060 (A0A2S7VDM6), BTO10_19030 (A0A2S7VH52)

Pathway: tetrahydrofolate biosynthesis (cofactor biosynthesis) in Vibrio chagasii.
